Organism: Pseudosporangium ferrugineum. Proteins placed by automatic annotation (unreviewed entries).

Other members. Genes: CLV70_101312 (A0A2T0SIA6)

Pathway: 1,4-dihydroxy-2-naphthoate biosynthesis (quinol/quinone metabolism) in Pseudosporangium ferrugineum.
